L-homocysteine biosynthesis in Gluconobacter morbifer G707

Class: Amino-acid biosynthesis. Proteins placed by automatic annotation (unreviewed entries).

Sub-pathway: L-homocysteine from S-adenosyl-L-homocysteine
Step 1 of 1: adenosylhomocysteinase (EC 3.13.2.1). Genes: ahcY (GMO_19610, G6XKE5)
  S-adenosyl-L-homocysteine + H2O = L-homocysteine + adenosine [RHEA:21708]
